L-lysine biosynthesis via DAP pathway in Deinococcus peraridilitoris DSM 19664

Class: Amino-acid biosynthesis. Proteins placed by automatic annotation (unreviewed entries).

Sub-pathway: (S)-tetrahydrodipicolinate from L-aspartate
Step 1 of 4: aspartate kinase (EC 2.7.2.4). Genes: Deipe_3694 (L0A7W0)
  L-aspartate + ATP = 4-phospho-L-aspartate + ADP [RHEA:23776]
Step 2 of 4: aspartate-semialdehyde dehydrogenase (EC 1.2.1.11). Genes: asd (Deipe_0896, L0A0C1)
  L-aspartate 4-semialdehyde + phosphate + NADP(+) = 4-phospho-L-aspartate + NADPH + H(+) [RHEA:24284]
Step 3 of 4: 4-hydroxy-tetrahydrodipicolinate synthase (EC 4.3.3.7). Genes: dapA (Deipe_0878, K9ZZ18)
  L-aspartate 4-semialdehyde + pyruvate = (2S,4S)-4-hydroxy-2,3,4,5-tetrahydrodipicolinate + H2O + H(+) [RHEA:34171]

Sub-pathway: L-lysine from DL-2,6-diaminopimelate
Step 1 of 1: diaminopimelate decarboxylase (EC 4.1.1.20). Genes: lysA (Deipe_2835, L0A328)
  meso-2,6-diaminopimelate + H(+) = L-lysine + CO2 [RHEA:15101]

Sub-pathway: LL-2,6-diaminopimelate from (S)-tetrahydrodipicolinate (succinylase route)
Step 3 of 3: succinyl-diaminopimelate desuccinylase (EC 3.5.1.18). Genes: Deipe_4047 (L0A8N2)
  N-succinyl-(2S,6S)-2,6-diaminopimelate + H2O = (2S,6S)-2,6-diaminopimelate + succinate [RHEA:22608]
